Lipid metabolism > glycerolipid biosynthesis > phosphatidylcholine > phosphotidyl-base N-methyltransferase
Oryza alta, MapMan bin assignment (PLAZA 5.0)

Identifier: 5.2.5.2
Parent bin: Lipid metabolism > glycerolipid biosynthesis > phosphatidylcholine

Genes assigned to this bin (2):
- GWHGAZTO071120
- GWHGAZTO019477
